Organism: Streptococcus danieliae. Proteins placed by automatic annotation (unreviewed entries).

Sub-pathway: protein N(6)-(lipoyl)lysine from lipoate
Step 1 of 2: lipoate--protein ligase (EC 6.3.1.20). Genes: HZY93_03690 (A0A7Z0RRF1)
  L-lysyl-[lipoyl-carrier protein] + (R)-lipoate + ATP = N(6)-[(R)-lipoyl]-L-lysyl-[lipoyl-carrier protein] + AMP + diphosphate + H(+) [RHEA:49288]

Pathway: protein lipoylation via exogenous pathway (protein modification) in Streptococcus danieliae.
